Glycine biosynthesis in Christiangramia flava JLT2011

Class: Amino-acid biosynthesis. Proteins placed by automatic annotation (unreviewed entries).

Sub-pathway: glycine from L-serine
Step 1 of 1: glycine hydroxymethyltransferase (EC 2.1.2.1). Genes: glyA (GRFL_2549, A0A1L7I7V0)
  (6R)-5,10-methylene-5,6,7,8-tetrahydrofolate + glycine + H2O = (6S)-5,6,7,8-tetrahydrofolate + L-serine [RHEA:15481]
